# Xylene degradation - Sphingomonas aerolata
KEGG pathway saer00622
Organism: Sphingomonas aerolata (Prokaryotes > Bacteria > Alphaproteobacteria > Sphingomonas)
The steps and any description are KEGG's general ones. This genome's genes are matched to them by orthology.
Class: Metabolism > Xenobiotics biodegradation and metabolism

## Reactions
  2-Hydroxy-2,4-pentadienoate => 4-Hydroxy-2-oxopentanoate. 2-Hydroxy-2,4-pentadienoate + H2O <=> 4-Hydroxy-2-oxopentanoate (R02601, EC 4.2.1.80). Catalysed by 2-keto-4-pentenoate hydratase: NEF64_08635.
  2-Hydroxy-5-methyl-cis,cis-muconate <=> 2-Oxo-5-methyl-cis-muconate (R05389, EC 5.3.2.6). Catalysed by 4-oxalocrotonate tautomerase: NEF64_15210.
